Thiamine diphosphate biosynthesis in Sphingobacterium zhuxiongii

Class: Cofactor biosynthesis. Proteins placed by automatic annotation (unreviewed entries).

Sub-pathway: thiamine diphosphate from thiamine phosphate
Step 1 of 1: thiamine-phosphate kinase (EC 2.7.4.16). Genes: thiL (GFH32_18125, A0A5Q0QE85)
  thiamine phosphate + ATP = thiamine diphosphate + ADP [RHEA:15913]

Not placed at a step:
Member: phosphomethylpyrimidine synthase (EC 4.1.99.17). Genes: thiC (GFH32_05955, A0A5Q0Q739)
  5-amino-1-(5-phospho-beta-D-ribosyl)imidazole + S-adenosyl-L-methionine = 4-amino-2-methyl-5-(phosphooxymethyl)pyrimidine + CO + 5'-deoxyadenosine + formate + L-methionine + 3 H(+) [RHEA:24840]
Member: thiazole synthase (EC 2.8.1.10). Genes: thiG (GFH32_05940, A0A5Q0Q9D9)
  [ThiS sulfur-carrier protein]-C-terminal-Gly-aminoethanethioate + 2-iminoacetate + 1-deoxy-D-xylulose 5-phosphate = [ThiS sulfur-carrier protein]-C-terminal Gly-Gly + 2-[(2R,5Z)-2-carboxy-4-methylthiazol-5(2H)-ylidene]ethyl phosphate + 2 H2O + H(+) [RHEA:26297]
